Formaldehyde degradation in Sporothrix schenckii ATCC 58251

Class: One-carbon metabolism. Proteins placed by automatic annotation (unreviewed entries).

Sub-pathway: formate from formaldehyde (glutathione route)
Step 1 of 3: S-(hydroxymethyl)glutathione synthase (EC 4.4.1.22). Genes: HMPREF1624_08262 (U7PL14)
  S-(hydroxymethyl)glutathione = glutathione + formaldehyde [RHEA:22488]
